Protoporphyrin-IX biosynthesis in Frigidibacter albus

Class: Porphyrin-containing compound metabolism. Proteins placed by automatic annotation (unreviewed entries).

Sub-pathway: 5-aminolevulinate from glycine
Step 1 of 1: 5-aminolevulinate synthase (EC 2.3.1.37). Genes: hemA (GS660_02560, A0A6L8VFB3)
  succinyl-CoA + glycine + H(+) = 5-aminolevulinate + CO2 + CoA [RHEA:12921]

Sub-pathway: coproporphyrinogen-III from 5-aminolevulinate
Step 1 of 4: porphobilinogen synthase (EC 4.2.1.24). Genes: hemB (GS660_08535, A0A6L8VFQ9)
  2 5-aminolevulinate = porphobilinogen + 2 H2O + H(+) [RHEA:24064]
Step 2 of 4: hydroxymethylbilane synthase (EC 2.5.1.61). Genes: hemC (GS660_15540, A0A6L8VMB2)
  4 porphobilinogen + H2O = hydroxymethylbilane + 4 NH4(+) [RHEA:13185]
Step 4 of 4: uroporphyrinogen decarboxylase (EC 4.1.1.37). Genes: hemE (GS660_15535, A0A6L8VJF6)
  uroporphyrinogen III + 4 H(+) = coproporphyrinogen III + 4 CO2 [RHEA:19865]

Sub-pathway: protoporphyrinogen-IX from coproporphyrinogen-III (AdoMet route)
Step 1 of 1: coproporphyrinogen dehydrogenase (EC 1.3.98.3). Genes: hemN (GS660_15435, A0A6L8VJD7)
  coproporphyrinogen III + 2 S-adenosyl-L-methionine = protoporphyrinogen IX + 2 5'-deoxyadenosine + 2 L-methionine + 2 CO2 [RHEA:15425]

Sub-pathway: protoporphyrin-IX from protoporphyrinogen-IX
Step 1 of 1. Genes: GS660_10640 (A0A6L8VGN2)
  protoporphyrinogen IX + 3 A = protoporphyrin IX + 3 AH2 [RHEA:62000]

Not placed at a step:
Other members. Genes: GS660_15865 (A0A6L8VLZ4)
